Phytoene biosynthesis in Gordonia crocea

Class: Carotenoid biosynthesis. Proteins placed by automatic annotation (unreviewed entries).

Other members. Genes: nbrc107697_23270 (A0A7I9UYP1)
